Peptidoglycan biosynthesis - Allocoprococcus comes
KEGG pathway ccom00550
Organism: Allocoprococcus comes (Prokaryotes > Bacteria > Clostridia > Allocoprococcus)
Genes are placed on KEGG's reference pathway by orthology. The organism may not use every step.
Class: Metabolism > Glycan biosynthesis and metabolism

Reactions:
* UDP-N-acetyl-alpha-D-glucosamine => UDP-N-acetyl-3-(1-carboxyvinyl)-D-glucosamine. Phosphoenolpyruvate + UDP-N-acetyl-alpha-D-glucosamine <=> UDP-N-acetyl-3-(1-carboxyvinyl)-D-glucosamine + Orthophosphate (R00660, EC 2.5.1.7). Catalysed by UDP-N-acetylglucosamine 1-carboxyvinyltransferase: I6K69_12040.
* UDP-N-acetyl-3-(1-carboxyvinyl)-D-glucosamine => UDP-N-acetylmuramate. UDP-N-acetylmuramate + NAD+ <=> UDP-N-acetyl-3-(1-carboxyvinyl)-D-glucosamine + NADH + H+ (R03191, EC 1.3.1.98). Catalysed by UDP-N-acetylmuramate dehydrogenase: murB (I6K69_12975).
* UDP-N-acetylmuramate => UDP-N-acetylmuramoyl-L-alanine. ATP + UDP-N-acetylmuramate + L-Alanine <=> ADP + Orthophosphate + UDP-N-acetylmuramoyl-L-alanine (R03193, EC 6.3.2.8). Catalysed by UDP-N-acetylmuramate--alanine ligase: I6K69_08890.
* UDP-N-acetylmuramoyl-L-alanine => UDP-N-acetylmuramoyl-L-alanyl-D-glutamate. ATP + UDP-N-acetylmuramoyl-L-alanine + D-Glutamate <=> ADP + Orthophosphate + UDP-N-acetylmuramoyl-L-alanyl-D-glutamate (R02783, EC 6.3.2.9). Catalysed by UDP-N-acetylmuramoylalanine--D-glutamate ligase: I6K69_14575.
* UDP-N-acetylmuramoyl-L-alanyl-D-glutamate => UDP-N-acetylmuramoyl-L-alanyl-gamma-D-glutamyl-L-lysine. ATP + UDP-N-acetylmuramoyl-L-alanyl-D-glutamate + L-Lysine <=> ADP + Orthophosphate + UDP-N-acetylmuramoyl-L-alanyl-gamma-D-glutamyl-L-lysine (R02786, EC 6.3.2.7). Catalysed by UDP-N-acetylmuramoyl-L-alanyl-D-glutamate-L-lysine ligase: I6K69_13995.
* UDP-N-acetylmuramoyl-L-alanyl-gamma-D-glutamyl-L-lysine + D-Alanyl-D-alanine => UDPMurNAc(oyl-L-Ala-D-gamma-Glu-L-Lys-D-Ala-D-Ala). ATP + UDP-N-acetylmuramoyl-L-alanyl-gamma-D-glutamyl-L-lysine + D-Alanyl-D-alanine <=> ADP + Orthophosphate + UDPMurNAc(oyl-L-Ala-D-gamma-Glu-L-Lys-D-Ala-D-Ala) (R04573, EC 6.3.2.10). Catalysed by UDP-N-acetylmuramoyl-tripeptide--D-alanyl-D-alanine ligase: I6K69_08865.
* UDPMurNAc(oyl-L-Ala-D-gamma-Glu-L-Lys-D-Ala-D-Ala) + di-trans,poly-cis-Undecaprenyl phosphate => MurAc(oyl-L-Ala-D-gamma-Glu-L-Lys-D-Ala-D-Ala)-diphospho-undecaprenol. UDPMurNAc(oyl-L-Ala-D-gamma-Glu-L-Lys-D-Ala-D-Ala) + di-trans,poly-cis-Undecaprenyl phosphate <=> UMP + MurAc(oyl-L-Ala-D-gamma-Glu-L-Lys-D-Ala-D-Ala)-diphospho-undecaprenol (R05629, EC 2.7.8.13). Catalysed by phospho-N-acetylmuramoyl-pentapeptide-transferase: I6K69_14570.
* MurAc(oyl-L-Ala-D-gamma-Glu-L-Lys-D-Ala-D-Ala)-diphospho-undecaprenol => Undecaprenyl-diphospho-N-acetylmuramoyl-(N-acetylglucosamine)-L-alanyl-gamma-D-glutamyl-L-lysyl-D-alanyl-D-alanine. MurAc(oyl-L-Ala-D-gamma-Glu-L-Lys-D-Ala-D-Ala)-diphospho-undecaprenol + UDP-N-acetyl-alpha-D-glucosamine <=> Undecaprenyl-diphospho-N-acetylmuramoyl-(N-acetylglucosamine)-L-alanyl-gamma-D-glutamyl-L-lysyl-D-alanyl-D-alanine + UDP (R05662, EC 2.4.1.227). Catalysed by UDP-N-acetylglucosamine--N-acetylmuramyl-(pentapeptide) pyrophosphoryl-undecaprenol N-acetylglucosamine transferase: I6K69_10440.
* Undecaprenyl-diphospho-N-acetylmuramoyl-(N-acetylglucosamine)-L-alanyl-gamma-D-glutamyl-L-lysyl-D-alanyl-D-alanine => Undecaprenyl-diphospho-N-acetylmuramoyl-(N-acetylglucosamine)-L-alanyl-D-isoglutaminyl-L-lysyl-D-alanyl-D-alanine. ATP + Undecaprenyl-diphospho-N-acetylmuramoyl-(N-acetylglucosamine)-L-alanyl-gamma-D-glutamyl-L-lysyl-D-alanyl-D-alanine + Ammonia <=> ADP + Orthophosphate + Undecaprenyl-diphospho-N-acetylmuramoyl-(N-acetylglucosamine)-L-alanyl-D-isoglutaminyl-L-lysyl-D-alanyl-D-alanine (R05030, EC 6.3.5.13). Catalysed by lipid II isoglutaminyl synthase (glutamine-hydrolysing): I6K69_03620; lipid II isoglutaminyl synthase (glutamine-hydrolysing): I6K69_03625.
* UDP-N-acetylmuramoyl-L-alanyl-D-glutamate => UDP-N-acetylmuramoyl-L-alanyl-gamma-D-glutamyl-meso-2,6-diaminopimelate. ATP + UDP-N-acetylmuramoyl-L-alanyl-D-glutamate + meso-2,6-Diaminoheptanedioate <=> ADP + Orthophosphate + UDP-N-acetylmuramoyl-L-alanyl-gamma-D-glutamyl-meso-2,6-diaminopimelate (R02788, EC 6.3.2.13). Catalysed by UDP-N-acetylmuramoyl-L-alanyl-D-glutamate--2,6-diaminopimelate ligase: I6K69_14000.
* UDP-N-acetylmuramoyl-L-alanyl-gamma-D-glutamyl-meso-2,6-diaminopimelate + D-Alanyl-D-alanine => UDP-N-acetylmuramoyl-L-alanyl-D-glutamyl-6-carboxy-L-lysyl-D-alanyl-D-alanine. ATP + UDP-N-acetylmuramoyl-L-alanyl-gamma-D-glutamyl-meso-2,6-diaminopimelate + D-Alanyl-D-alanine <=> ADP + Orthophosphate + UDP-N-acetylmuramoyl-L-alanyl-D-glutamyl-6-carboxy-L-lysyl-D-alanyl-D-alanine (R04617, EC 6.3.2.10). Catalysed by UDP-N-acetylmuramoyl-tripeptide--D-alanyl-D-alanine ligase: I6K69_08865.
* UDP-N-acetylmuramoyl-L-alanyl-D-glutamyl-6-carboxy-L-lysyl-D-alanyl-D-alanine + di-trans,poly-cis-Undecaprenyl phosphate => Undecaprenyl-diphospho-N-acetylmuramoyl-L-alanyl-D-glutamyl-meso-2,6-diaminopimeloyl-D-alanyl-D-alanine. UDP-N-acetylmuramoyl-L-alanyl-D-glutamyl-6-carboxy-L-lysyl-D-alanyl-D-alanine + di-trans,poly-cis-Undecaprenyl phosphate <=> UMP + Undecaprenyl-diphospho-N-acetylmuramoyl-L-alanyl-D-glutamyl-meso-2,6-diaminopimeloyl-D-alanyl-D-alanine (R05630, EC 2.7.8.13). Catalysed by phospho-N-acetylmuramoyl-pentapeptide-transferase: I6K69_14570.
* Undecaprenyl-diphospho-N-acetylmuramoyl-L-alanyl-D-glutamyl-meso-2,6-diaminopimeloyl-D-alanyl-D-alanine => Undecaprenyl-diphospho-N-acetylmuramoyl-(N-acetylglucosamine)-L-alanyl-D-glutamyl-meso-2,6-diaminopimeloyl-D-alanyl-D-alanine. Undecaprenyl-diphospho-N-acetylmuramoyl-L-alanyl-D-glutamyl-meso-2,6-diaminopimeloyl-D-alanyl-D-alanine + UDP-N-acetyl-alpha-D-glucosamine <=> Undecaprenyl-diphospho-N-acetylmuramoyl-(N-acetylglucosamine)-L-alanyl-D-glutamyl-meso-2,6-diaminopimeloyl-D-alanyl-D-alanine + UDP (R05032, EC 2.4.1.227). Catalysed by UDP-N-acetylglucosamine--N-acetylmuramyl-(pentapeptide) pyrophosphoryl-undecaprenol N-acetylglucosamine transferase: I6K69_10440.
* UDP-N-acetyl-3-(1-carboxyvinyl)-D-glucosamine => UDP-N-acetylmuramate. UDP-N-acetylmuramate + NADP+ <=> UDP-N-acetyl-3-(1-carboxyvinyl)-D-glucosamine + NADPH + H+ (R03192, EC 1.3.1.98). Catalysed by UDP-N-acetylmuramate dehydrogenase: murB.
* D-Alanine <=> D-Alanyl-D-alanine. ATP + 2 D-Alanine <=> ADP + Orthophosphate + D-Alanyl-D-alanine (R01150, EC 6.3.2.4). Catalysed by D-alanine-D-alanine ligase: I6K69_04965.
* di-trans,poly-cis-Undecaprenol => di-trans,poly-cis-Undecaprenyl phosphate. ATP + di-trans,poly-cis-Undecaprenol <=> ADP + di-trans,poly-cis-Undecaprenyl phosphate (R05626, EC 2.7.1.66). Catalysed by undecaprenol kinase: I6K69_15785.
* trans,trans-Farnesyl diphosphate => di-trans,poly-cis-Undecaprenyl diphosphate. trans,trans-Farnesyl diphosphate + 8 Isopentenyl diphosphate <=> di-trans,poly-cis-Undecaprenyl diphosphate + 8 Diphosphate (R06447, EC 2.5.1.31). Catalysed by undecaprenyl diphosphate synthase: I6K69_00305.
* di-trans,poly-cis-Undecaprenyl diphosphate => di-trans,poly-cis-Undecaprenyl phosphate. di-trans,poly-cis-Undecaprenyl diphosphate + H2O <=> di-trans,poly-cis-Undecaprenyl phosphate + Orthophosphate (R05627, EC 3.6.1.27). Catalysed by undecaprenyl-diphosphatase: I6K69_12850.

Other genes on the map:
* I6K69_04890: PBP1A family penicillin-binding protein [K05366; EC 2.4.99.28, 3.4.16.4]
* I6K69_02120: penicillin-binding protein [K05515; EC 3.4.16.4]
* I6K69_14560: penicillin-binding protein 2 [K08384]
* I6K69_14565: peptidoglycan glycosyltransferase [K08384]
* I6K69_03170: penicillin-binding protein 2 [K05364]
* I6K69_10165: D-alanyl-D-alanine carboxypeptidase [K07258; EC 3.4.16.4]
* I6K69_16320: D-alanyl-D-alanine carboxypeptidase [K07258; EC 3.4.16.4]
* I6K69_16340: D-alanyl-D-alanine carboxypeptidase [K07258; EC 3.4.16.4]
* I6K69_11015: M15 family metallopeptidase [K07260; EC 3.4.17.14]
